Chaetoceros_gracilis_photo (zimmermann-kogadeeva-group/Practical_Metabolic_modelling): Triacylglycerol degradation (part 1 of 2)
Organism: Chaetoceros neogracilis
169 reactions and 8 genes.
The model file names no subsystems; reactions are grouped by the subsystem or pathway that their identifiers have in BiGG, VMH, KEGG or MetaCyc, so a group may be only a fragment of its pathway.

1. Triacylglycerol acylhydrolase (16:1(9Z)/20:4(5Z,8Z,11Z,14Z)/20:4(5Z,8Z,11Z,14Z)) (TAGAH_HDE_ARA_ARA_c)
   H2O + Triacylglycerol (16:1(9Z)/20:4(5Z,8Z,11Z,14Z)/20:4(5Z,8Z,11Z,14Z)) => 1,2-Diacyl-sn-glycerol(16:1(9Z)/20:4(5Z,8Z,11Z,14Z)) + (5Z,8Z,11Z,14Z)-eicosatetraenoic acid + H+  (cytosol)
   Genes: g1141_t1 or g11501_t1 or g3447_t1 or g4442_t1 or g6104_t1 or g7053_t1

2. Diacylglycerol acylhydrolase (16:1(9Z)/20:4(5Z,8Z,11Z,14Z)) (DAGAH_HDE_ARA_c)
   1,2-Diacyl-sn-glycerol(16:1(9Z)/20:4(5Z,8Z,11Z,14Z)) + H2O => (5Z,8Z,11Z,14Z)-eicosatetraenoic acid + H+ + 1-acylglycerol (16:1(9Z))  (cytosol)
   Genes: g1141_t1 or g11501_t1 or g4442_t1 or g7053_t1 or g8210_t1

3. 1-acylglycerol acylhydrolase (16:1(9Z)) (MAGAH1619Z_c)
   H2O + 1-acylglycerol (16:1(9Z)) => Glycerol + H+ + (9Z)-hexadecenoate  (cytosol)
   Genes: g1141_t1 or g11501_t1 or g4552_t1

4. Triacylglycerol acylhydrolase (18:1(9Z)/16:1(9Z)/18:1(9Z)) (TAGAH_OLE_HDE_OLE_c)
   H2O + Triacylglycerol (18:1(9Z)/16:1(9Z)/18:1(9Z)) => 1,2-Diacyl-sn-glycerol(18:1(9Z)/16:1(9Z)) + H+ + (9Z)-octadecenoic acid (C18:1)  (cytosol)
   Genes: g1141_t1 or g11501_t1 or g3447_t1 or g4442_t1 or g6104_t1 or g7053_t1

5. Diacylglycerol acylhydrolase (18:1(9Z)/16:1(9Z)) (DAGAH_OLE_HDE_c)
   1,2-Diacyl-sn-glycerol(18:1(9Z)/16:1(9Z)) + H2O => H+ + (9Z)-hexadecenoate + 1-acylglycerol (18:1(9Z))  (cytosol)
   Genes: g1141_t1 or g11501_t1 or g4442_t1 or g7053_t1 or g8210_t1

6. 1-acylglycerol acylhydrolase (18:1(9Z)) (MAGAH1819Z_c)
   H2O + 1-acylglycerol (18:1(9Z)) => Glycerol + H+ + (9Z)-octadecenoic acid (C18:1)  (cytosol)
   Genes: g1141_t1 or g11501_t1 or g4552_t1

7. Triacylglycerol acylhydrolase (18:1(9Z)/16:0/16:0) (TAGAH_OLE_PALM_PALM_c)
   H2O + Triacylglycerol (18:1(9Z)/16:0/16:0) => 1,2-Diacyl-sn-glycerol(18:1(9Z)/16:0) + H+ + Hexadecanoate (C16:0)  (cytosol)
   Genes: g1141_t1 or g11501_t1 or g3447_t1 or g4442_t1 or g6104_t1 or g7053_t1

8. Diacylglycerol acylhydrolase (18:1(9Z)/16:0) (DAGAH_OLE_PALM_c)
   1,2-Diacyl-sn-glycerol(18:1(9Z)/16:0) + H2O => H+ + Hexadecanoate (C16:0) + 1-acylglycerol (18:1(9Z))  (cytosol)
   Genes: g1141_t1 or g11501_t1 or g4442_t1 or g7053_t1 or g8210_t1

9. Triacylglycerol acylhydrolase (22:6(4Z,7Z,10Z,13Z,16Z,19Z)/20:5(5Z,8Z,11Z,14Z,17Z)/20:4(5Z,8Z,11Z,14Z)) (TAGAH_DHA_EPA_ARA_c)
   H2O + Triacylglycerol (22:6(4Z,7Z,10Z,13Z,16Z,19Z)/20:5(5Z,8Z,11Z,14Z,17Z)/20:4(5Z,8Z,11Z,14Z)) => 1,2-Diacyl-sn-glycerol(22:6(4Z,7Z,10Z,13Z,16Z,19Z)/20:5(5Z,8Z,11Z,14Z,17Z)) + (5Z,8Z,11Z,14Z)-eicosatetraenoic acid + H+  (cytosol)
   Genes: g1141_t1 or g11501_t1 or g3447_t1 or g4442_t1 or g6104_t1 or g7053_t1

10. Diacylglycerol acylhydrolase (22:6(4Z,7Z,10Z,13Z,16Z,19Z)/20:5(5Z,8Z,11Z,14Z,17Z)) (DAGAH_DHA_EPA_c)
   1,2-Diacyl-sn-glycerol(22:6(4Z,7Z,10Z,13Z,16Z,19Z)/20:5(5Z,8Z,11Z,14Z,17Z)) + H2O => H+ + 1-acylglycerol (22:6(4Z,7Z,10Z,13Z,16Z,19Z)) + (5Z,8Z,11Z,14Z,17Z)-eicosapentaenoic acid  (cytosol)
   Genes: g1141_t1 or g11501_t1 or g4442_t1 or g7053_t1 or g8210_t1

11. 1-acylglycerol acylhydrolase (22:6(4Z,7Z,10Z,13Z,16Z,19Z)) (MAGAH2264Z7Z10Z13Z16Z19Z_c)
   H2O + 1-acylglycerol (22:6(4Z,7Z,10Z,13Z,16Z,19Z)) => (4Z,7Z,10Z,13Z,16Z,19Z)-docosahexaenoate + Glycerol + H+  (cytosol)
   Genes: g1141_t1 or g11501_t1 or g4552_t1

12. Triacylglycerol acylhydrolase (22:6(4Z,7Z,10Z,13Z,16Z,19Z)/20:5(5Z,8Z,11Z,14Z,17Z)/22:6(4Z,7Z,10Z,13Z,16Z,19Z)) (TAGAH_DHA_EPA_DHA_c)
   H2O + Triacylglycerol (22:6(4Z,7Z,10Z,13Z,16Z,19Z)/20:5(5Z,8Z,11Z,14Z,17Z)/22:6(4Z,7Z,10Z,13Z,16Z,19Z)) => 1,2-Diacyl-sn-glycerol(22:6(4Z,7Z,10Z,13Z,16Z,19Z)/20:5(5Z,8Z,11Z,14Z,17Z)) + (4Z,7Z,10Z,13Z,16Z,19Z)-docosahexaenoate + H+  (cytosol)
   Genes: g1141_t1 or g11501_t1 or g3447_t1 or g4442_t1 or g6104_t1 or g7053_t1

13. Triacylglycerol acylhydrolase (18:1(9Z)/20:5(5Z,8Z,11Z,14Z,17Z)/22:6(4Z,7Z,10Z,13Z,16Z,19Z)) (TAGAH_OLE_EPA_DHA_c)
   H2O + Triacylglycerol (18:1(9Z)/20:5(5Z,8Z,11Z,14Z,17Z)/22:6(4Z,7Z,10Z,13Z,16Z,19Z)) => 1,2-Diacyl-sn-glycerol(18:1(9Z)/20:5(5Z,8Z,11Z,14Z,17Z)) + (4Z,7Z,10Z,13Z,16Z,19Z)-docosahexaenoate + H+  (cytosol)
   Genes: g1141_t1 or g11501_t1 or g3447_t1 or g4442_t1 or g6104_t1 or g7053_t1

14. Diacylglycerol acylhydrolase (18:1(9Z)/20:5(5Z,8Z,11Z,14Z,17Z)) (DAGAH_OLE_EPA_c)
   1,2-Diacyl-sn-glycerol(18:1(9Z)/20:5(5Z,8Z,11Z,14Z,17Z)) + H2O => H+ + 1-acylglycerol (18:1(9Z)) + (5Z,8Z,11Z,14Z,17Z)-eicosapentaenoic acid  (cytosol)
   Genes: g1141_t1 or g11501_t1 or g4442_t1 or g7053_t1 or g8210_t1

15. Triacylglycerol acylhydrolase (16:1(9Z)/16:0/18:2(9Z,12Z)) (TAGAH_HDE_PALM_LNA_c)
   H2O + Triacylglycerol (16:1(9Z)/16:0/18:2(9Z,12Z)) => 1,2-Diacyl-sn-glycerol(16:1(9Z)/16:0) + H+ + (9Z,12Z)-octadecadienoate  (cytosol)
   Genes: g1141_t1 or g11501_t1 or g3447_t1 or g4442_t1 or g6104_t1 or g7053_t1

16. Diacylglycerol acylhydrolase (16:1(9Z)/16:0) (DAGAH_HDE_PALM_c)
   1,2-Diacyl-sn-glycerol(16:1(9Z)/16:0) + H2O => H+ + Hexadecanoate (C16:0) + 1-acylglycerol (16:1(9Z))  (cytosol)
   Genes: g1141_t1 or g11501_t1 or g4442_t1 or g7053_t1 or g8210_t1

17. Triacylglycerol acylhydrolase (18:1(9Z)/16:0/16:1(9Z)) (TAGAH_OLE_PALM_HDE_c)
   H2O + Triacylglycerol (18:1(9Z)/16:0/16:1(9Z)) => 1,2-Diacyl-sn-glycerol(18:1(9Z)/16:0) + H+ + (9Z)-hexadecenoate  (cytosol)
   Genes: g1141_t1 or g11501_t1 or g3447_t1 or g4442_t1 or g6104_t1 or g7053_t1

18. Triacylglycerol acylhydrolase (16:1(9Z)/20:4(5Z,8Z,11Z,14Z)/16:0) (TAGAH_HDE_ARA_PALM_c)
   H2O + Triacylglycerol (16:1(9Z)/20:4(5Z,8Z,11Z,14Z)/16:0) => 1,2-Diacyl-sn-glycerol(16:1(9Z)/20:4(5Z,8Z,11Z,14Z)) + H+ + Hexadecanoate (C16:0)  (cytosol)
   Genes: g1141_t1 or g11501_t1 or g3447_t1 or g4442_t1 or g6104_t1 or g7053_t1

19. Triacylglycerol acylhydrolase (16:1(9Z)/16:1(9Z)/18:3(6Z,9Z,12Z)) (TAGAH_HDE_HDE_GLNA_c)
   H2O + Triacylglycerol (16:1(9Z)/16:1(9Z)/18:3(6Z,9Z,12Z)) => 1,2-Diacyl-sn-glycerol(16:1(9Z)/16:1(9Z)) + H+ + (6Z,9Z,12Z)-octadecatrienoic acid  (cytosol)
   Genes: g1141_t1 or g11501_t1 or g3447_t1 or g4442_t1 or g6104_t1 or g7053_t1

20. Diacylglycerol acylhydrolase (16:1(9Z)/16:1(9Z)) (DAGAH_HDE_HDE_c)
   1,2-Diacyl-sn-glycerol(16:1(9Z)/16:1(9Z)) + H2O => H+ + (9Z)-hexadecenoate + 1-acylglycerol (16:1(9Z))  (cytosol)
   Genes: g1141_t1 or g11501_t1 or g4442_t1 or g7053_t1 or g8210_t1

21. Triacylglycerol acylhydrolase (16:1(9Z)/16:1(9Z)/18:2(9Z,12Z)) (TAGAH_HDE_HDE_LNA_c)
   H2O + Triacylglycerol (16:1(9Z)/16:1(9Z)/18:2(9Z,12Z)) => 1,2-Diacyl-sn-glycerol(16:1(9Z)/16:1(9Z)) + H+ + (9Z,12Z)-octadecadienoate  (cytosol)
   Genes: g1141_t1 or g11501_t1 or g3447_t1 or g4442_t1 or g6104_t1 or g7053_t1

22. Triacylglycerol acylhydrolase (18:1(9Z)/16:1(9Z)/16:1(9Z)) (TAGAH_OLE_HDE_HDE_c)
   H2O + Triacylglycerol (18:1(9Z)/16:1(9Z)/16:1(9Z)) => 1,2-Diacyl-sn-glycerol(18:1(9Z)/16:1(9Z)) + H+ + (9Z)-hexadecenoate  (cytosol)
   Genes: g1141_t1 or g11501_t1 or g3447_t1 or g4442_t1 or g6104_t1 or g7053_t1

23. Triacylglycerol acylhydrolase (16:1(9Z)/20:4(5Z,8Z,11Z,14Z)/16:1(9Z)) (TAGAH_HDE_ARA_HDE_c)
   H2O + Triacylglycerol (16:1(9Z)/20:4(5Z,8Z,11Z,14Z)/16:1(9Z)) => 1,2-Diacyl-sn-glycerol(16:1(9Z)/20:4(5Z,8Z,11Z,14Z)) + H+ + (9Z)-hexadecenoate  (cytosol)
   Genes: g1141_t1 or g11501_t1 or g3447_t1 or g4442_t1 or g6104_t1 or g7053_t1

24. Triacylglycerol acylhydrolase (16:1(9Z)/20:5(5Z,8Z,11Z,14Z,17Z)/18:3(6Z,9Z,12Z)) (TAGAH_HDE_EPA_GLNA_c)
   H2O + Triacylglycerol (16:1(9Z)/20:5(5Z,8Z,11Z,14Z,17Z)/18:3(6Z,9Z,12Z)) => 1,2-Diacyl-sn-glycerol(16:1(9Z)/20:5(5Z,8Z,11Z,14Z,17Z)) + H+ + (6Z,9Z,12Z)-octadecatrienoic acid  (cytosol)
   Genes: g1141_t1 or g11501_t1 or g3447_t1 or g4442_t1 or g6104_t1 or g7053_t1

25. Diacylglycerol acylhydrolase (16:1(9Z)/20:5(5Z,8Z,11Z,14Z,17Z)) (DAGAH_HDE_EPA_c)
   1,2-Diacyl-sn-glycerol(16:1(9Z)/20:5(5Z,8Z,11Z,14Z,17Z)) + H2O => H+ + 1-acylglycerol (16:1(9Z)) + (5Z,8Z,11Z,14Z,17Z)-eicosapentaenoic acid  (cytosol)
   Genes: g1141_t1 or g11501_t1 or g4442_t1 or g7053_t1 or g8210_t1

26. Triacylglycerol acylhydrolase (16:1(9Z)/20:5(5Z,8Z,11Z,14Z,17Z)/20:4(5Z,8Z,11Z,14Z)) (TAGAH_HDE_EPA_ARA_c)
   H2O + Triacylglycerol (16:1(9Z)/20:5(5Z,8Z,11Z,14Z,17Z)/20:4(5Z,8Z,11Z,14Z)) => 1,2-Diacyl-sn-glycerol(16:1(9Z)/20:5(5Z,8Z,11Z,14Z,17Z)) + (5Z,8Z,11Z,14Z)-eicosatetraenoic acid + H+  (cytosol)
   Genes: g1141_t1 or g11501_t1 or g3447_t1 or g4442_t1 or g6104_t1 or g7053_t1

27. Triacylglycerol acylhydrolase (16:1(9Z)/20:5(5Z,8Z,11Z,14Z,17Z)/22:6(4Z,7Z,10Z,13Z,16Z,19Z)) (TAGAH_HDE_EPA_DHA_c)
   H2O + Triacylglycerol (16:1(9Z)/20:5(5Z,8Z,11Z,14Z,17Z)/22:6(4Z,7Z,10Z,13Z,16Z,19Z)) => 1,2-Diacyl-sn-glycerol(16:1(9Z)/20:5(5Z,8Z,11Z,14Z,17Z)) + (4Z,7Z,10Z,13Z,16Z,19Z)-docosahexaenoate + H+  (cytosol)
   Genes: g1141_t1 or g11501_t1 or g3447_t1 or g4442_t1 or g6104_t1 or g7053_t1

28. Triacylglycerol acylhydrolase (16:1(9Z)/20:5(5Z,8Z,11Z,14Z,17Z)/18:2(9Z,12Z)) (TAGAH_HDE_EPA_LNA_c)
   H2O + Triacylglycerol (16:1(9Z)/20:5(5Z,8Z,11Z,14Z,17Z)/18:2(9Z,12Z)) => 1,2-Diacyl-sn-glycerol(16:1(9Z)/20:5(5Z,8Z,11Z,14Z,17Z)) + H+ + (9Z,12Z)-octadecadienoate  (cytosol)
   Genes: g1141_t1 or g11501_t1 or g3447_t1 or g4442_t1 or g6104_t1 or g7053_t1

29. Triacylglycerol acylhydrolase (16:1(9Z)/20:5(5Z,8Z,11Z,14Z,17Z)/18:1(9Z)) (TAGAH_HDE_EPA_OLE_c)
   H2O + Triacylglycerol (16:1(9Z)/20:5(5Z,8Z,11Z,14Z,17Z)/18:1(9Z)) => 1,2-Diacyl-sn-glycerol(16:1(9Z)/20:5(5Z,8Z,11Z,14Z,17Z)) + H+ + (9Z)-octadecenoic acid (C18:1)  (cytosol)
   Genes: g1141_t1 or g11501_t1 or g3447_t1 or g4442_t1 or g6104_t1 or g7053_t1

30. Triacylglycerol acylhydrolase (20:5(5Z,8Z,11Z,14Z,17Z)/20:5(5Z,8Z,11Z,14Z,17Z)/18:2(9Z,12Z)) (TAGAH_EPA_EPA_LNA_c)
   H2O + Triacylglycerol (20:5(5Z,8Z,11Z,14Z,17Z)/20:5(5Z,8Z,11Z,14Z,17Z)/18:2(9Z,12Z)) => 1,2-Diacyl-sn-glycerol(20:5(5Z,8Z,11Z,14Z,17Z)/20:5(5Z,8Z,11Z,14Z,17Z)) + H+ + (9Z,12Z)-octadecadienoate  (cytosol)
   Genes: g1141_t1 or g11501_t1 or g3447_t1 or g4442_t1 or g6104_t1 or g7053_t1

31. Diacylglycerol acylhydrolase (20:5(5Z,8Z,11Z,14Z,17Z)/20:5(5Z,8Z,11Z,14Z,17Z)) (DAGAH_EPA_EPA_c)
   1,2-Diacyl-sn-glycerol(20:5(5Z,8Z,11Z,14Z,17Z)/20:5(5Z,8Z,11Z,14Z,17Z)) + H2O => H+ + 1-acylglycerol (20:5(5Z,8Z,11Z,14Z,17Z)) + (5Z,8Z,11Z,14Z,17Z)-eicosapentaenoic acid  (cytosol)
   Genes: g1141_t1 or g11501_t1 or g4442_t1 or g7053_t1 or g8210_t1

32. 1-acylglycerol acylhydrolase (20:5(5Z,8Z,11Z,14Z,17Z)) (MAGAH2055Z8Z11Z14Z17Z_c)
   H2O + 1-acylglycerol (20:5(5Z,8Z,11Z,14Z,17Z)) => Glycerol + H+ + (5Z,8Z,11Z,14Z,17Z)-eicosapentaenoic acid  (cytosol)
   Genes: g1141_t1 or g11501_t1 or g4552_t1

33. Triacylglycerol acylhydrolase (20:5(5Z,8Z,11Z,14Z,17Z)/20:5(5Z,8Z,11Z,14Z,17Z)/18:3(6Z,9Z,12Z)) (TAGAH_EPA_EPA_GLNA_c)
   H2O + Triacylglycerol (20:5(5Z,8Z,11Z,14Z,17Z)/20:5(5Z,8Z,11Z,14Z,17Z)/18:3(6Z,9Z,12Z)) => 1,2-Diacyl-sn-glycerol(20:5(5Z,8Z,11Z,14Z,17Z)/20:5(5Z,8Z,11Z,14Z,17Z)) + H+ + (6Z,9Z,12Z)-octadecatrienoic acid  (cytosol)
   Genes: g1141_t1 or g11501_t1 or g3447_t1 or g4442_t1 or g6104_t1 or g7053_t1

34. Triacylglycerol acylhydrolase (20:5(5Z,8Z,11Z,14Z,17Z)/20:5(5Z,8Z,11Z,14Z,17Z)/22:6(4Z,7Z,10Z,13Z,16Z,19Z)) (TAGAH_EPA_EPA_DHA_c)
   H2O + Triacylglycerol (20:5(5Z,8Z,11Z,14Z,17Z)/20:5(5Z,8Z,11Z,14Z,17Z)/22:6(4Z,7Z,10Z,13Z,16Z,19Z)) => 1,2-Diacyl-sn-glycerol(20:5(5Z,8Z,11Z,14Z,17Z)/20:5(5Z,8Z,11Z,14Z,17Z)) + (4Z,7Z,10Z,13Z,16Z,19Z)-docosahexaenoate + H+  (cytosol)
   Genes: g1141_t1 or g11501_t1 or g3447_t1 or g4442_t1 or g6104_t1 or g7053_t1

35. Triacylglycerol acylhydrolase (18:1(9Z)/20:5(5Z,8Z,11Z,14Z,17Z)/20:5(5Z,8Z,11Z,14Z,17Z)) (TAGAH_OLE_EPA_EPA_c)
   H2O + Triacylglycerol (18:1(9Z)/20:5(5Z,8Z,11Z,14Z,17Z)/20:5(5Z,8Z,11Z,14Z,17Z)) => 1,2-Diacyl-sn-glycerol(18:1(9Z)/20:5(5Z,8Z,11Z,14Z,17Z)) + H+ + (5Z,8Z,11Z,14Z,17Z)-eicosapentaenoic acid  (cytosol)
   Genes: g1141_t1 or g11501_t1 or g3447_t1 or g4442_t1 or g6104_t1 or g7053_t1

36. Triacylglycerol acylhydrolase (16:1(9Z)/20:5(5Z,8Z,11Z,14Z,17Z)/16:0) (TAGAH_HDE_EPA_PALM_c)
   H2O + Triacylglycerol (16:1(9Z)/20:5(5Z,8Z,11Z,14Z,17Z)/16:0) => 1,2-Diacyl-sn-glycerol(16:1(9Z)/20:5(5Z,8Z,11Z,14Z,17Z)) + H+ + Hexadecanoate (C16:0)  (cytosol)
   Genes: g1141_t1 or g11501_t1 or g3447_t1 or g4442_t1 or g6104_t1 or g7053_t1

37. Triacylglycerol acylhydrolase (20:5(5Z,8Z,11Z,14Z,17Z)/20:5(5Z,8Z,11Z,14Z,17Z)/16:0) (TAGAH_EPA_EPA_PALM_c)
   H2O + Triacylglycerol (20:5(5Z,8Z,11Z,14Z,17Z)/20:5(5Z,8Z,11Z,14Z,17Z)/16:0) => 1,2-Diacyl-sn-glycerol(20:5(5Z,8Z,11Z,14Z,17Z)/20:5(5Z,8Z,11Z,14Z,17Z)) + H+ + Hexadecanoate (C16:0)  (cytosol)
   Genes: g1141_t1 or g11501_t1 or g3447_t1 or g4442_t1 or g6104_t1 or g7053_t1

38. Triacylglycerol acylhydrolase (16:1(9Z)/20:5(5Z,8Z,11Z,14Z,17Z)/16:1(9Z)) (TAGAH_HDE_EPA_HDE_c)
   H2O + Triacylglycerol (16:1(9Z)/20:5(5Z,8Z,11Z,14Z,17Z)/16:1(9Z)) => 1,2-Diacyl-sn-glycerol(16:1(9Z)/20:5(5Z,8Z,11Z,14Z,17Z)) + H+ + (9Z)-hexadecenoate  (cytosol)
   Genes: g1141_t1 or g11501_t1 or g3447_t1 or g4442_t1 or g6104_t1 or g7053_t1

39. Triacylglycerol acylhydrolase (16:1(9Z)/16:1(9Z)/16:1(9Z)) (TAGAH_HDE_HDE_HDE_c)
   H2O + Triacylglycerol (16:1(9Z)/16:1(9Z)/16:1(9Z)) => 1,2-Diacyl-sn-glycerol(16:1(9Z)/16:1(9Z)) + H+ + (9Z)-hexadecenoate  (cytosol)
   Genes: g1141_t1 or g11501_t1 or g3447_t1 or g4442_t1 or g6104_t1 or g7053_t1

40. Triacylglycerol acylhydrolase (16:1(9Z)/20:5(5Z,8Z,11Z,14Z,17Z)/20:5(5Z,8Z,11Z,14Z,17Z)) (TAGAH_HDE_EPA_EPA_c)
   H2O + Triacylglycerol (16:1(9Z)/20:5(5Z,8Z,11Z,14Z,17Z)/20:5(5Z,8Z,11Z,14Z,17Z)) => 1,2-Diacyl-sn-glycerol(16:1(9Z)/20:5(5Z,8Z,11Z,14Z,17Z)) + H+ + (5Z,8Z,11Z,14Z,17Z)-eicosapentaenoic acid  (cytosol)
   Genes: g1141_t1 or g11501_t1 or g3447_t1 or g4442_t1 or g6104_t1 or g7053_t1

41. Triacylglycerol acylhydrolase (20:5(5Z,8Z,11Z,14Z,17Z)/20:5(5Z,8Z,11Z,14Z,17Z)/20:4(5Z,8Z,11Z,14Z)) (TAGAH_EPA_EPA_ARA_c)
   H2O + Triacylglycerol (20:5(5Z,8Z,11Z,14Z,17Z)/20:5(5Z,8Z,11Z,14Z,17Z)/20:4(5Z,8Z,11Z,14Z)) => 1,2-Diacyl-sn-glycerol(20:5(5Z,8Z,11Z,14Z,17Z)/20:5(5Z,8Z,11Z,14Z,17Z)) + (5Z,8Z,11Z,14Z)-eicosatetraenoic acid + H+  (cytosol)
   Genes: g1141_t1 or g11501_t1 or g3447_t1 or g4442_t1 or g6104_t1 or g7053_t1

42. Triacylglycerol acylhydrolase (20:5(5Z,8Z,11Z,14Z,17Z)/20:5(5Z,8Z,11Z,14Z,17Z)/20:5(5Z,8Z,11Z,14Z,17Z)) (TAGAH_EPA_EPA_EPA_c)
   H2O + Triacylglycerol (20:5(5Z,8Z,11Z,14Z,17Z)/20:5(5Z,8Z,11Z,14Z,17Z)/20:5(5Z,8Z,11Z,14Z,17Z)) => 1,2-Diacyl-sn-glycerol(20:5(5Z,8Z,11Z,14Z,17Z)/20:5(5Z,8Z,11Z,14Z,17Z)) + H+ + (5Z,8Z,11Z,14Z,17Z)-eicosapentaenoic acid  (cytosol)
   Genes: g1141_t1 or g11501_t1 or g3447_t1 or g4442_t1 or g6104_t1 or g7053_t1

43. Diacylglycerol acylhydrolase (16:1(9Z)/18:0) (DAGAH_HDE_STC_c)
   1,2-Diacyl-sn-glycerol(16:1(9Z)/18:0) + H2O => H+ + 1-acylglycerol (16:1(9Z)) + Octadecanoate (C18:0)  (cytosol)
   Genes: g1141_t1 or g11501_t1 or g4442_t1 or g7053_t1 or g8210_t1

44. Diacylglycerol acylhydrolase (16:1(9Z)/18:1(9Z)) (DAGAH_HDE_OLE_c)
   1,2-Diacyl-sn-glycerol(16:1(9Z)/18:1(9Z)) + H2O => H+ + 1-acylglycerol (16:1(9Z)) + (9Z)-octadecenoic acid (C18:1)  (cytosol)
   Genes: g1141_t1 or g11501_t1 or g4442_t1 or g7053_t1 or g8210_t1

45. Diacylglycerol acylhydrolase (18:1(9Z)/18:0) (DAGAH_OLE_STC_c)
   1,2-Diacyl-sn-glycerol(18:1(9Z)/18:0) + H2O => H+ + 1-acylglycerol (18:1(9Z)) + Octadecanoate (C18:0)  (cytosol)
   Genes: g1141_t1 or g11501_t1 or g4442_t1 or g7053_t1 or g8210_t1

46. Diacylglycerol acylhydrolase (18:1(9Z)/18:1(9Z)) (DAGAH_OLE_OLE_c)
   1,2-Diacyl-sn-glycerol(18:1(9Z)/18:1(9Z)) + H2O => H+ + 1-acylglycerol (18:1(9Z)) + (9Z)-octadecenoic acid (C18:1)  (cytosol)
   Genes: g1141_t1 or g11501_t1 or g4442_t1 or g7053_t1 or g8210_t1

47. Diacylglycerol acylhydrolase (18:1(9Z)/22:6(4Z,7Z,10Z,13Z,16Z,19Z)) (DAGAH_OLE_DHA_c)
   1,2-Diacyl-sn-glycerol(18:1(9Z)/22:6(4Z,7Z,10Z,13Z,16Z,19Z)) + H2O => (4Z,7Z,10Z,13Z,16Z,19Z)-docosahexaenoate + H+ + 1-acylglycerol (18:1(9Z))  (cytosol)
   Genes: g1141_t1 or g11501_t1 or g4442_t1 or g7053_t1 or g8210_t1

48. Diacylglycerol acylhydrolase (20:5(5Z,8Z,11Z,14Z,17Z)/16:0) (DAGAH_EPA_PALM_c)
   1,2-Diacyl-sn-glycerol(20:5(5Z,8Z,11Z,14Z,17Z)/16:0) + H2O => H+ + Hexadecanoate (C16:0) + 1-acylglycerol (20:5(5Z,8Z,11Z,14Z,17Z))  (cytosol)
   Genes: g1141_t1 or g11501_t1 or g4442_t1 or g7053_t1 or g8210_t1

49. Diacylglycerol acylhydrolase (20:5(5Z,8Z,11Z,14Z,17Z)/16:1(9Z)) (DAGAH_EPA_HDE_c)
   1,2-Diacyl-sn-glycerol(20:5(5Z,8Z,11Z,14Z,17Z)/16:1(9Z)) + H2O => H+ + (9Z)-hexadecenoate + 1-acylglycerol (20:5(5Z,8Z,11Z,14Z,17Z))  (cytosol)
   Genes: g1141_t1 or g11501_t1 or g4442_t1 or g7053_t1 or g8210_t1

50. Diacylglycerol acylhydrolase (20:5(5Z,8Z,11Z,14Z,17Z)/18:0) (DAGAH_EPA_STC_c)
   1,2-Diacyl-sn-glycerol(20:5(5Z,8Z,11Z,14Z,17Z)/18:0) + H2O => H+ + 1-acylglycerol (20:5(5Z,8Z,11Z,14Z,17Z)) + Octadecanoate (C18:0)  (cytosol)
   Genes: g1141_t1 or g11501_t1 or g4442_t1 or g7053_t1 or g8210_t1

51. Diacylglycerol acylhydrolase (20:5(5Z,8Z,11Z,14Z,17Z)/18:1(9Z)) (DAGAH_EPA_OLE_c)
   1,2-Diacyl-sn-glycerol(20:5(5Z,8Z,11Z,14Z,17Z)/18:1(9Z)) + H2O => H+ + 1-acylglycerol (20:5(5Z,8Z,11Z,14Z,17Z)) + (9Z)-octadecenoic acid (C18:1)  (cytosol)
   Genes: g1141_t1 or g11501_t1 or g4442_t1 or g7053_t1 or g8210_t1

52. Diacylglycerol acylhydrolase (20:5(5Z,8Z,11Z,14Z,17Z)/22:6(4Z,7Z,10Z,13Z,16Z,19Z)) (DAGAH_EPA_DHA_c)
   1,2-Diacyl-sn-glycerol(20:5(5Z,8Z,11Z,14Z,17Z)/22:6(4Z,7Z,10Z,13Z,16Z,19Z)) + H2O => (4Z,7Z,10Z,13Z,16Z,19Z)-docosahexaenoate + H+ + 1-acylglycerol (20:5(5Z,8Z,11Z,14Z,17Z))  (cytosol)
   Genes: g1141_t1 or g11501_t1 or g4442_t1 or g7053_t1 or g8210_t1

53. Diacylglycerol acylhydrolase (22:6(4Z,7Z,10Z,13Z,16Z,19Z)/16:0) (DAGAH_DHA_PALM_c)
   1,2-Diacyl-sn-glycerol(22:6(4Z,7Z,10Z,13Z,16Z,19Z)/16:0) + H2O => H+ + Hexadecanoate (C16:0) + 1-acylglycerol (22:6(4Z,7Z,10Z,13Z,16Z,19Z))  (cytosol)
   Genes: g1141_t1 or g11501_t1 or g4442_t1 or g7053_t1 or g8210_t1

54. Diacylglycerol acylhydrolase (22:6(4Z,7Z,10Z,13Z,16Z,19Z)/16:1(9Z)) (DAGAH_DHA_HDE_c)
   1,2-Diacyl-sn-glycerol(22:6(4Z,7Z,10Z,13Z,16Z,19Z)/16:1(9Z)) + H2O => H+ + (9Z)-hexadecenoate + 1-acylglycerol (22:6(4Z,7Z,10Z,13Z,16Z,19Z))  (cytosol)
   Genes: g1141_t1 or g11501_t1 or g4442_t1 or g7053_t1 or g8210_t1

55. Diacylglycerol acylhydrolase (22:6(4Z,7Z,10Z,13Z,16Z,19Z)/18:0) (DAGAH_DHA_STC_c)
   1,2-Diacyl-sn-glycerol(22:6(4Z,7Z,10Z,13Z,16Z,19Z)/18:0) + H2O => H+ + 1-acylglycerol (22:6(4Z,7Z,10Z,13Z,16Z,19Z)) + Octadecanoate (C18:0)  (cytosol)
   Genes: g1141_t1 or g11501_t1 or g4442_t1 or g7053_t1 or g8210_t1

56. Diacylglycerol acylhydrolase (22:6(4Z,7Z,10Z,13Z,16Z,19Z)/18:1(9Z)) (DAGAH_DHA_OLE_c)
   1,2-Diacyl-sn-glycerol(22:6(4Z,7Z,10Z,13Z,16Z,19Z)/18:1(9Z)) + H2O => H+ + 1-acylglycerol (22:6(4Z,7Z,10Z,13Z,16Z,19Z)) + (9Z)-octadecenoic acid (C18:1)  (cytosol)
   Genes: g1141_t1 or g11501_t1 or g4442_t1 or g7053_t1 or g8210_t1

57. Diacylglycerol acylhydrolase (22:6(4Z,7Z,10Z,13Z,16Z,19Z)/22:6(4Z,7Z,10Z,13Z,16Z,19Z)) (DAGAH_DHA_DHA_c)
   1,2-Diacyl-sn-glycerol(22:6(4Z,7Z,10Z,13Z,16Z,19Z)/22:6(4Z,7Z,10Z,13Z,16Z,19Z)) + H2O => (4Z,7Z,10Z,13Z,16Z,19Z)-docosahexaenoate + H+ + 1-acylglycerol (22:6(4Z,7Z,10Z,13Z,16Z,19Z))  (cytosol)
   Genes: g1141_t1 or g11501_t1 or g4442_t1 or g7053_t1 or g8210_t1

58. Diacylglycerol acylhydrolase (16:1(9Z)/18:2(9Z,12Z)) (DAGAH_HDE_LNA_c)
   1,2-Diacyl-sn-glycerol(16:1(9Z)/18:2(9Z,12Z)) + H2O => H+ + (9Z,12Z)-octadecadienoate + 1-acylglycerol (16:1(9Z))  (cytosol)
   Genes: g1141_t1 or g11501_t1 or g4442_t1 or g7053_t1 or g8210_t1

59. Diacylglycerol acylhydrolase (18:2(9Z,12Z)/18:2(9Z,12Z)) (DAGAH_LNA_LNA_c)
   1,2-Diacyl-sn-glycerol(18:2(9Z,12Z)/18:2(9Z,12Z)) + H2O => H+ + (9Z,12Z)-octadecadienoate + 1-acylglycerol (18:2(9Z,12Z))  (cytosol)
   Genes: g1141_t1 or g11501_t1 or g4442_t1 or g7053_t1 or g8210_t1

60. 1-acylglycerol acylhydrolase (18:2(9Z,12Z)) (MAGAH1829Z12Z_c)
   H2O + 1-acylglycerol (18:2(9Z,12Z)) => Glycerol + H+ + (9Z,12Z)-octadecadienoate  (cytosol)
   Genes: g1141_t1 or g11501_t1 or g4552_t1

61. Diacylglycerol acylhydrolase (20:5(5Z,8Z,11Z,14Z,17Z)/18:2(9Z,12Z)) (DAGAH_EPA_LNA_c)
   1,2-Diacyl-sn-glycerol(20:5(5Z,8Z,11Z,14Z,17Z)/18:2(9Z,12Z)) + H2O => H+ + (9Z,12Z)-octadecadienoate + 1-acylglycerol (20:5(5Z,8Z,11Z,14Z,17Z))  (cytosol)
   Genes: g1141_t1 or g11501_t1 or g4442_t1 or g7053_t1 or g8210_t1

62. Diacylglycerol acylhydrolase (16:1(9Z)/18:3(6Z,9Z,12Z)) (DAGAH_HDE_GLNA_c)
   1,2-Diacyl-sn-glycerol(16:1(9Z)/18:3(6Z,9Z,12Z)) + H2O => H+ + (6Z,9Z,12Z)-octadecatrienoic acid + 1-acylglycerol (16:1(9Z))  (cytosol)
   Genes: g1141_t1 or g11501_t1 or g4442_t1 or g7053_t1 or g8210_t1

63. Diacylglycerol acylhydrolase (20:5(5Z,8Z,11Z,14Z,17Z)/18:3(6Z,9Z,12Z)) (DAGAH_EPA_GLNA_c)
   1,2-Diacyl-sn-glycerol(20:5(5Z,8Z,11Z,14Z,17Z)/18:3(6Z,9Z,12Z)) + H2O => H+ + (6Z,9Z,12Z)-octadecatrienoic acid + 1-acylglycerol (20:5(5Z,8Z,11Z,14Z,17Z))  (cytosol)
   Genes: g1141_t1 or g11501_t1 or g4442_t1 or g7053_t1 or g8210_t1

64. Diacylglycerol acylhydrolase (16:1(9Z)/18:3(9Z,12Z,15Z)) (DAGAH_HDE_ALNA_c)
   1,2-Diacyl-sn-glycerol(16:1(9Z)/18:3(9Z,12Z,15Z)) + H2O => H+ + (9Z,12Z,15Z)-octadecatrienoic acid + 1-acylglycerol (16:1(9Z))  (cytosol)
   Genes: g1141_t1 or g11501_t1 or g4442_t1 or g7053_t1 or g8210_t1

65. Diacylglycerol acylhydrolase (20:5(5Z,8Z,11Z,14Z,17Z)/18:3(9Z,12Z,15Z)) (DAGAH_EPA_ALNA_c)
   1,2-Diacyl-sn-glycerol(20:5(5Z,8Z,11Z,14Z,17Z)/18:3(9Z,12Z,15Z)) + H2O => H+ + (9Z,12Z,15Z)-octadecatrienoic acid + 1-acylglycerol (20:5(5Z,8Z,11Z,14Z,17Z))  (cytosol)
   Genes: g1141_t1 or g11501_t1 or g4442_t1 or g7053_t1 or g8210_t1

66. Diacylglycerol acylhydrolase (20:5(5Z,8Z,11Z,14Z,17Z)/20:4(5Z,8Z,11Z,14Z)) (DAGAH_EPA_ARA_c)
   1,2-Diacyl-sn-glycerol(20:5(5Z,8Z,11Z,14Z,17Z)/20:4(5Z,8Z,11Z,14Z)) + H2O => (5Z,8Z,11Z,14Z)-eicosatetraenoic acid + H+ + 1-acylglycerol (20:5(5Z,8Z,11Z,14Z,17Z))  (cytosol)
   Genes: g1141_t1 or g11501_t1 or g4442_t1 or g7053_t1 or g8210_t1

67. Triacylglycerol acylhydrolase (22:6(4Z,7Z,10Z,13Z,16Z,19Z)/20:5(5Z,8Z,11Z,14Z,17Z)/16:4(6Z,9Z,12Z,15Z)) (TAGAH_DHA_EPA_HDTTE_c)
   H2O + Triacylglycerol (22:6(4Z,7Z,10Z,13Z,16Z,19Z)/20:5(5Z,8Z,11Z,14Z,17Z)/16:4(6Z,9Z,12Z,15Z)) => 1,2-Diacyl-sn-glycerol(22:6(4Z,7Z,10Z,13Z,16Z,19Z)/20:5(5Z,8Z,11Z,14Z,17Z)) + H+ + (6Z,9Z,12Z,15Z)- hexadecatetraenoate (C16:4)  (cytosol)
   Genes: g1141_t1 or g11501_t1 or g3447_t1 or g4442_t1 or g6104_t1 or g7053_t1

68. Triacylglycerol acylhydrolase (20:5(5Z,8Z,11Z,14Z,17Z)/20:5(5Z,8Z,11Z,14Z,17Z)/16:3(6Z,9Z,12Z)) (TAGAH_EPA_EPA_HDTE_c)
   H2O + Triacylglycerol (20:5(5Z,8Z,11Z,14Z,17Z)/20:5(5Z,8Z,11Z,14Z,17Z)/16:3(6Z,9Z,12Z)) => 1,2-Diacyl-sn-glycerol(20:5(5Z,8Z,11Z,14Z,17Z)/20:5(5Z,8Z,11Z,14Z,17Z)) + H+ + (6Z,9Z,12Z)-hexadecatrienoate (C16:3)  (cytosol)
   Genes: g1141_t1 or g11501_t1 or g3447_t1 or g4442_t1 or g6104_t1 or g7053_t1

69. Triacylglycerol acylhydrolase (20:5(5Z,8Z,11Z,14Z,17Z)/20:5(5Z,8Z,11Z,14Z,17Z)/16:4(6Z,9Z,12Z,15Z)) (TAGAH_EPA_EPA_HDTTE_c)
   H2O + Triacylglycerol (20:5(5Z,8Z,11Z,14Z,17Z)/20:5(5Z,8Z,11Z,14Z,17Z)/16:4(6Z,9Z,12Z,15Z)) => 1,2-Diacyl-sn-glycerol(20:5(5Z,8Z,11Z,14Z,17Z)/20:5(5Z,8Z,11Z,14Z,17Z)) + H+ + (6Z,9Z,12Z,15Z)- hexadecatetraenoate (C16:4)  (cytosol)
   Genes: g1141_t1 or g11501_t1 or g3447_t1 or g4442_t1 or g6104_t1 or g7053_t1

70. Triacylglycerol acylhydrolase (16:1(9Z)/22:6(4Z,7Z,10Z,13Z,16Z,19Z)/16:4(6Z,9Z,12Z,15Z)) (TAGAH_HDE_DHA_HDTTE_c)
   H2O + Triacylglycerol (16:1(9Z)/22:6(4Z,7Z,10Z,13Z,16Z,19Z)/16:4(6Z,9Z,12Z,15Z)) => 1,2-Diacyl-sn-glycerol(16:1(9Z)/22:6(4Z,7Z,10Z,13Z,16Z,19Z)) + H+ + (6Z,9Z,12Z,15Z)- hexadecatetraenoate (C16:4)  (cytosol)
   Genes: g1141_t1 or g11501_t1 or g3447_t1 or g4442_t1 or g6104_t1 or g7053_t1

71. Diacylglycerol acylhydrolase (16:1(9Z)/22:6(4Z,7Z,10Z,13Z,16Z,19Z)) (DAGAH_HDE_DHA_c)
   1,2-Diacyl-sn-glycerol(16:1(9Z)/22:6(4Z,7Z,10Z,13Z,16Z,19Z)) + H2O => (4Z,7Z,10Z,13Z,16Z,19Z)-docosahexaenoate + H+ + 1-acylglycerol (16:1(9Z))  (cytosol)
   Genes: g1141_t1 or g11501_t1 or g4442_t1 or g7053_t1 or g8210_t1

72. Triacylglycerol acylhydrolase (16:1(9Z)/20:5(5Z,8Z,11Z,14Z,17Z)/16:4(6Z,9Z,12Z,15Z)) (TAGAH_HDE_EPA_HDTTE_c)
   H2O + Triacylglycerol (16:1(9Z)/20:5(5Z,8Z,11Z,14Z,17Z)/16:4(6Z,9Z,12Z,15Z)) => 1,2-Diacyl-sn-glycerol(16:1(9Z)/20:5(5Z,8Z,11Z,14Z,17Z)) + H+ + (6Z,9Z,12Z,15Z)- hexadecatetraenoate (C16:4)  (cytosol)
   Genes: g1141_t1 or g11501_t1 or g3447_t1 or g4442_t1 or g6104_t1 or g7053_t1

73. Triacylglycerol acylhydrolase (16:1(9Z)/16:1(9Z)/18:1(9Z)) (TAGAH_HDE_HDE_OLE_c)
   H2O + Triacylglycerol (16:1(9Z)/16:1(9Z)/18:1(9Z)) => 1,2-Diacyl-sn-glycerol(16:1(9Z)/16:1(9Z)) + H+ + (9Z)-octadecenoic acid (C18:1)  (cytosol)
   Genes: g1141_t1 or g11501_t1 or g3447_t1 or g4442_t1 or g6104_t1 or g7053_t1

74. Triacylglycerol acylhydrolase (16:1(9Z)/16:1(9Z)/16:0) (TAGAH_HDE_HDE_PALM_c)
   H2O + Triacylglycerol (16:1(9Z)/16:1(9Z)/16:0) => 1,2-Diacyl-sn-glycerol(16:1(9Z)/16:1(9Z)) + H+ + Hexadecanoate (C16:0)  (cytosol)
   Genes: g1141_t1 or g11501_t1 or g3447_t1 or g4442_t1 or g6104_t1 or g7053_t1

75. Triacylglycerol acylhydrolase (16:1(9Z)/16:0/18:1(9Z)) (TAGAH_HDE_PALM_OLE_c)
   H2O + Triacylglycerol (16:1(9Z)/16:0/18:1(9Z)) => 1,2-Diacyl-sn-glycerol(16:1(9Z)/16:0) + H+ + (9Z)-octadecenoic acid (C18:1)  (cytosol)
   Genes: g1141_t1 or g11501_t1 or g3447_t1 or g4442_t1 or g6104_t1 or g7053_t1

76. Triacylglycerol acylhydrolase (16:1(9Z)/16:0/16:0) (TAGAH_HDE_PALM_PALM_c)
   H2O + Triacylglycerol (16:1(9Z)/16:0/16:0) => 1,2-Diacyl-sn-glycerol(16:1(9Z)/16:0) + H+ + Hexadecanoate (C16:0)  (cytosol)
   Genes: g1141_t1 or g11501_t1 or g3447_t1 or g4442_t1 or g6104_t1 or g7053_t1

77. Triacylglycerol acylhydrolase (16:1(9Z)/16:0/20:5(5Z,8Z,11Z,14Z,17Z)) (TAGAH_HDE_PALM_EPA_c)
   H2O + Triacylglycerol (16:1(9Z)/16:0/20:5(5Z,8Z,11Z,14Z,17Z)) => 1,2-Diacyl-sn-glycerol(16:1(9Z)/16:0) + H+ + (5Z,8Z,11Z,14Z,17Z)-eicosapentaenoic acid  (cytosol)
   Genes: g1141_t1 or g11501_t1 or g3447_t1 or g4442_t1 or g6104_t1 or g7053_t1

78. Triacylglycerol acylhydrolase (16:1(9Z)/20:5(5Z,8Z,11Z,14Z,17Z)/16:3(6Z,9Z,12Z)) (TAGAH_HDE_EPA_HDTE_c)
   H2O + Triacylglycerol (16:1(9Z)/20:5(5Z,8Z,11Z,14Z,17Z)/16:3(6Z,9Z,12Z)) => 1,2-Diacyl-sn-glycerol(16:1(9Z)/20:5(5Z,8Z,11Z,14Z,17Z)) + H+ + (6Z,9Z,12Z)-hexadecatrienoate (C16:3)  (cytosol)
   Genes: g1141_t1 or g11501_t1 or g3447_t1 or g4442_t1 or g6104_t1 or g7053_t1

79. Triacylglycerol acylhydrolase (16:0/16:0/18:3(6Z,9Z,12Z)) (TAGAH_PALM_PALM_GLNA_c)
   Triacylglycerol (16:0/16:0/18:3(6Z,9Z,12Z)) + H2O => 1,2-Diacyl-sn-glycerol (dihexadecanoyl, n-C16:0) + H+ + (6Z,9Z,12Z)-octadecatrienoic acid  (cytosol)
   Genes: g1141_t1 or g11501_t1 or g3447_t1 or g4442_t1 or g6104_t1 or g7053_t1

80. Diacylglycerol acylhydrolase (16:0/16:0) (DAGAH_PALM_PALM_c)
   1,2-Diacyl-sn-glycerol (dihexadecanoyl, n-C16:0) + H2O => 1-monoacylglycerol (16:0) + H+ + Hexadecanoate (C16:0)  (cytosol)
   Genes: g1141_t1 or g11501_t1 or g4442_t1 or g7053_t1 or g8210_t1

81. Triacylglycerol acylhydrolase (16:0/16:0/18:2(9Z,12Z)) (TAGAH_PALM_PALM_LNA_c)
   Triacylglycerol (16:0/16:0/18:2(9Z,12Z)) + H2O => 1,2-Diacyl-sn-glycerol (dihexadecanoyl, n-C16:0) + H+ + (9Z,12Z)-octadecadienoate  (cytosol)
   Genes: g1141_t1 or g11501_t1 or g3447_t1 or g4442_t1 or g6104_t1 or g7053_t1